Organism: Prasinoderma coloniale
Source: MapMan bin assignment (PLAZA 5.0)

Genes assigned to this bin (1):
- PRCOL_00002572

MapMan bin: RNA processing > RNA surveillance > exosome complex > associated co-factor activities > Nuclear Exosome Targeting (NEXT) activation complex > RNA helicase component MTR4/HEN2
Identifier: 16.4.1.2.3.1
Parent bin: RNA processing > RNA surveillance > exosome complex > associated co-factor activities > Nuclear Exosome Targeting (NEXT) activation complex
